Protein homeostasis > autophagy > phagophore expansion > ATG12-ATG5-ATG16 conjugation system
Oryza alta, MapMan bin assignment (PLAZA 5.0)

Identifier: 19.3.3.3
Parent bin: Protein homeostasis > autophagy > phagophore expansion
Child terms with annotated genes: Protein homeostasis > autophagy > phagophore expansion > ATG12-ATG5-ATG16 conjugation system > ubiquitin-fold protein (ATG12) (2); Protein homeostasis > autophagy > phagophore expansion > ATG12-ATG5-ATG16 conjugation system > regulatory factor (ATG5) (4); Protein homeostasis > autophagy > phagophore expansion > ATG12-ATG5-ATG16 conjugation system > regulatory factor (ATG16) (2); Protein homeostasis > autophagy > phagophore expansion > ATG12-ATG5-ATG16 conjugation system > ATG12-conjugation E2 protein (ATG10) (4)

Protein homeostasis > autophagy > phagophore expansion > ATG12-ATG5-ATG16 conjugation system > ubiquitin-fold protein (ATG12) (2):
GWHGAZTO037420, GWHGAZTO086273

Protein homeostasis > autophagy > phagophore expansion > ATG12-ATG5-ATG16 conjugation system > regulatory factor (ATG5) (4):
GWHGAZTO057490, GWHGAZTO005161, GWHGAZTO068027, GWHGAZTO016298

Protein homeostasis > autophagy > phagophore expansion > ATG12-ATG5-ATG16 conjugation system > regulatory factor (ATG16) (2):
GWHGAZTO026654, GWHGAZTO076549

Protein homeostasis > autophagy > phagophore expansion > ATG12-ATG5-ATG16 conjugation system > ATG12-conjugation E2 protein (ATG10) (4):
GWHGAZTO015201, GWHGAZTO030280, GWHGAZTO079971, GWHGAZTO067065
